Organism: Chlorocebus sabaeus
Source: Rat Genome Database Pathway Ontology annotations
Evidence codes: ISO sequence orthology

Genes annotated directly (23):
- PPP1R3B (protein phosphatase 1 regulatory subunit 3B): ISO PMID:11716774; ISO PMID:14715909
- PPP1CC (protein phosphatase 1 catalytic subunit gamma): ISO PMID:14715909
- PPP1CB (protein phosphatase 1 catalytic subunit beta): ISO PMID:14715909; ISO PMID:7720853
- CALM1 (calmodulin 1): ISO PMID:10487978
- PGM1 (phosphoglucomutase 1): ISO PMID:9549096
- PHKG1 (phosphorylase kinase catalytic subunit gamma 1): ISO PMID:10487978
- PGM3 (phosphoglucomutase 3): ISO PMID:9549096
- CALM2 (calmodulin 2): ISO PMID:10487978
- PGM2 (phosphoglucomutase 2): ISO PMID:9549096
- PPP1R3E (protein phosphatase 1 regulatory subunit 3E): ISO PMID:15752363
- PHKA2 (phosphorylase kinase regulatory subunit alpha 2): ISO PMID:10487978
- PPP1R3D (protein phosphatase 1 regulatory subunit 3D): ISO PMID:11716774
- PHKG2 (phosphorylase kinase catalytic subunit gamma 2): ISO PMID:10487978
- PYGM (glycogen phosphorylase, muscle associated): ISO PMID:11340058; ISO PMID:11692172
- PHKA1 (phosphorylase kinase regulatory subunit alpha 1): ISO PMID:10487978
- PPP1CA (protein phosphatase 1 catalytic subunit alpha): ISO PMID:14715909; ISO PMID:7720853
- PHKB (phosphorylase kinase regulatory subunit beta): ISO PMID:10487978
- CALM3 (calmodulin 3): ISO PMID:10487978
- AGL (amylo-alpha-1,6-glucosidase and 4-alpha-glucanotransferase): ISO PMID:11766064
- PYGB (glycogen phosphorylase B): ISO PMID:11340058
- PYGL (glycogen phosphorylase L): ISO PMID:11340058; ISO PMID:15138155
- PPP1R3C (protein phosphatase 1 regulatory subunit 3C): ISO PMID:11716774
- PPP1R3A (protein phosphatase 1 regulatory subunit 3A): ISO PMID:14715909

Pathway: glycogen degradation pathway
Those metabolic reactions involved in the breakdown of glycogen to glucose-6-phosphate. Glucose-6-phosphate can then be dephosphorylated to glucose or it can be utilized via glycolysis for energy production; an alternative pathway of G6P utilization is the oxidative phase of the pentose phosphate shunt. A small percentage of glucose-6-phosphate can be converted to hexosamines.
Identifier: PW:0000534
Parent terms: is a glycogen metabolic pathway; is a glucose biosynthesis pathway
